# Carotenoid biosynthesis - Streptomyces ferrugineus
KEGG pathway sfeu00906
Organism: Streptomyces ferrugineus (Prokaryotes > Bacteria > Actinomycetota > Streptomyces)
Projected from a reference pathway through KEGG orthologs, so not all of it need apply to this organism.
Only part of this genome's gene assignments is listed here.
Class: Metabolism > Metabolism of terpenoids and polyketides

Reactions
Geranylgeranyl diphosphate => Prephytoene diphosphate. 2 Geranylgeranyl diphosphate <=> Diphosphate + Prephytoene diphosphate (R02065, EC 2.5.1.32). Catalysed by 15-cis-phytoene synthase: hpnD (IM697_28475).
Prephytoene diphosphate => 15-cis-Phytoene. Prephytoene diphosphate <=> Diphosphate + 15-cis-Phytoene (R04218, EC 2.5.1.32). Catalysed by 15-cis-phytoene synthase: hpnD.
Prephytoene diphosphate => 15-cis-Phytoene. Prephytoene diphosphate <=> all-trans-Phytoene + Diphosphate (R07270, EC 2.5.1.32). Catalysed by 15-cis-phytoene synthase: hpnD.
